Lipoprotein biosynthesis (N-acyl transfer) in Cupriavidus metallidurans CH34

Class: Protein modification. Proteins placed by automatic annotation (unreviewed entries).

Member: apolipoprotein N-acyltransferase (EC 2.3.1.269). Genes: cutE (Rmet_2380, Q1LKR9), lnt (Rmet_0449, Q1LR91)
  N-terminal S-1,2-diacyl-sn-glyceryl-L-cysteinyl-[lipoprotein] + a glycerophospholipid = N-acyl-S-1,2-diacyl-sn-glyceryl-L-cysteinyl-[lipoprotein] + a 2-acyl-sn-glycero-3-phospholipid + H(+) [RHEA:48228]
